A KEGG organism pathway
Organism: Dietzia cinnamea (Prokaryotes > Bacteria > Actinomycetota > Dietzia)
Derived from the reference map by orthology, which does not show that the pathway is active here.
Only part of this genome's gene assignments is listed here.

Genes:
epsC (VYL96_01230): serine O-acetyltransferase [K00640; EC 2.3.1.30]
epsC (VYL96_15075): serine O-acetyltransferase [K00640; EC 2.3.1.30]

The pathway described above: Exopolysaccharide biosynthesis - Dietzia cinnamea
KEGG pathway dcd00543
Class: Metabolism > Glycan biosynthesis and metabolism
